CMP-3-deoxy-D-manno-octulosonate biosynthesis in Stenotrophomonas acidaminiphila

Class: Nucleotide-sugar biosynthesis. Proteins placed by automatic annotation (unreviewed entries).

Sub-pathway: CMP-3-deoxy-D-manno-octulosonate from 3-deoxy-D-manno-octulosonate and CTP
Step 1 of 1: 3-deoxy-manno-octulosonate cytidylyltransferase (EC 2.7.7.38). Genes: kdsB (AOT14_15320, A0A0S1AYR8)
  3-deoxy-alpha-D-manno-oct-2-ulosonate + CTP = CMP-3-deoxy-beta-D-manno-octulosonate + diphosphate [RHEA:23448]
